rosmarinic acid biosynthesis II

Organism: Cucumis sativus
Source: CucumberCyc enzyme list, placed on PMN pathways by enzyme name (computationally predicted pathway/genome database)

Reactions in order:
1. 5,6,7,8-tetrahydrobiopterin + L-tyrosine + dioxygen => L-dopa + 4a-hydroxy-L-erythro-5,6,7,8-tetrahydrobiopterin (EC 1.14.16.2; TYROSINE-3-MONOOXYGENASE-RXN)
   no enzyme is linked to this step in the database
2. L-dopa + 2-oxoglutarate <=> 3-(3,4-dihydroxyphenyl)pyruvate + L-glutamate (EC 2.6.1.49; 2.6.1.49-RXN)
   no enzyme is linked to this step in the database
3. 3-(3,4-dihydroxyphenyl)pyruvate + NAD(P)H + H+ => (R)-3-(3,4-dihydroxyphenyl)lactate + NAD(P)+ (EC 1.1.1.237; RXN-7632)
   enzyme: hydroxyphenyllactate dehydrogenase, encoded by Cucsa.359200, Cucsa.359210, Cucsa.359220
4. (R)-3-(3,4-dihydroxyphenyl)lactate + (E)-caffeoyl-CoA => rosmarinate + coenzyme A (EC 2.3.1.140; RXN-7633)
   no enzyme is linked to this step in the database

Genes (3): Cucsa.359200, Cucsa.359210, Cucsa.359220

Identifier: PWY-5049
Pathway class: Rosmarinate Biosynthesis
Part of: superpathway of rosmarinic acid biosynthesis
Evidence in the reference record: computational

Summary (from the reference record of this pathway):
General background: Rosmarinic acid (RA) is an ester of caffeic acid and 3,4-dihydrophenyllactic acid and is widely spread in species of the Lamiaceae and Boraginaceae [PMID 12482446] but also occurs in lower plants such as ferns and hornworts [PMID 12721853]. RA biosynthesis has been first investigated in Mentha arvense and Mentha piperita [PMID 5484678] confirming the involvement of two parallel pathways for the making of rosmarinic acid. The metabolic origin for the formation of the two crucial compounds coumaroyl-CoA and 4-hydroxyphenyllactate was identified as L-phenylalanine and L-tyrosine, respectively. Further research led to the clarification of the biosynthetic route in Coleus blumei (syn. Solenostemon scutellarioides) [PMID 12482446]. About the pathway: The most experimental support for the RA biosynthesis has been obtained from species of the Lamiaceae family (Coleus blumei, Anchusa officinalis) elucidating the detailed enzymatic steps resulting in the formation of RA (rosmarinic acid biosynthesis I). However, several enzymes of this pathway possess the ability to convert different substrates with comparable efficiency indicating that the production of rosmarinic acid may also be accomplished via a pathway variant (this pathway). Two crucial steps in the RA biosynthetic route comprise the reduction of 4-hydroxyphenylpyruvate to 4-hydroxyphenyllactate (hydroxyphenylpyruvate reductase - [PMID 15284489]) and the subsequent connection of this RA intermediate with coumaroyl-CoA in a transesterification reaction catalyzed by rosmarinic acid synthase. In addition to their usual monohydroxylated substrates both enzymes convert readily the corresponding dihydroxylated substrates to 3,4-dihydroxyphenyllactic acid (DHPL) [PMID 15284489]and rosmarinic acid, respectively. The enzyme catalyzing the entry step into this potential pathway is tyrosine hydroxylase (EC 1.14.16.2) and has been purified from Portulaca grandiflora. The formation of L-3,4-dihydroxyphenylalanine (DOPA) can also be accomplished by the action of polyphenol oxidases (EC 1.10.3.1) (e.g. [PMID 7948897]). The following reaction (transamination to 3,4-dihydroxypyruvate) has been found to be occurring in animals and bacteria but remains to be validated for plants. It is not known precisely at what stage in the rosmarinic acid biosynthesis the two hydroxygroups in the 3- and 3'-position of the phenolic rings are introduced. At present the depicted pathway can not be ruled out but it is more likely that the major biogenesis of RA proceeds via the pathway described in rosmarinic acid biosynthesis I.
